AMP biosynthesis via de novo pathway in Marinobacterium iners DSM 11526

Class: Purine metabolism. Proteins placed by automatic annotation (unreviewed entries).

Sub-pathway: AMP from IMP
Step 1 of 2: adenylosuccinate synthase (EC 6.3.4.4). Genes: purA (SAMN02745729_12021, A0A1H4GTP6)
  IMP + L-aspartate + GTP = N(6)-(1,2-dicarboxyethyl)-AMP + GDP + phosphate + 2 H(+) [RHEA:15753]
Step 2 of 2: adenylosuccinate lyase (EC 4.3.2.2). Genes: SAMN02745729_103131 (A0A1H4B0K7)
  (2S)-2-[5-amino-1-(5-phospho-beta-D-ribosyl)imidazole-4-carboxamido]succinate = 5-amino-1-(5-phospho-beta-D-ribosyl)imidazole-4-carboxamide + fumarate [RHEA:23920]
  N(6)-(1,2-dicarboxyethyl)-AMP = fumarate + AMP [RHEA:16853]
